Pathway: Biosynthesis of various plant secondary metabolites - Heliangelus exortis (tourmaline sunangel)
KEGG pathway hek00999
Organism: Heliangelus exortis (tourmaline sunangel)
Genes are placed on KEGG's reference pathway by orthology. The organism may not use every step.
Only part of this genome's gene assignments is listed here.
Class: Metabolism > Biosynthesis of other secondary metabolites

## Reactions
  L-Methionine => S-Adenosyl-L-methionine. Orthophosphate + Diphosphate + S-Adenosyl-L-methionine <=> ATP + L-Methionine + H2O (R00177, EC 2.5.1.6). Catalysed by S-adenosylmethionine synthetase: MAT2A (139788759), LOC139790122 (139790122), MAT1A (139798522), MAT2B (139803279).
